EMBL GEMs Sphingomonas melonis TY: Purine and Pyrimidine Biosynthesis
Organism: Sphingomonas melonis TY
20 reactions and 17 genes.
The model file names no subsystems; reactions are grouped by the subsystem or pathway that their identifiers have in BiGG, VMH, KEGG or MetaCyc, so a group may be only a fragment of its pathway.

reaction | equation | compartment | EC | gene rule | PMID
ADSS: Adenylosuccinate synthase | L-Aspartate + GTP + IMP => N6-(1,2-Dicarboxyethyl)-AMP + GDP + 2 H+ + Phosphate | cytosol | 6.3.4.4 | WP_017979911.1 | -
ADSL1r: Adenylsuccinate lyase | N6-(1,2-Dicarboxyethyl)-AMP <=> AMP + Fumarate | cytosol | 4.3.2.2 | WP_020486604.1 | -
ADSL2r: Adenylosuccinate lyase | (S)-2-[5-Amino-1-(5-phospho-D-ribosyl)imidazole-4-carboxamido]succinate <=> 5-Amino-1-(5-Phospho-D-ribosyl)imidazole-4-carboxamide + Fumarate | cytosol | 4.3.2.2 | WP_020486604.1 | -
AICART: Phosphoribosylaminoimidazolecarboxamide formyltransferase | 10-Formyltetrahydrofolate + 5-Amino-1-(5-Phospho-D-ribosyl)imidazole-4-carboxamide <=> 5-Formamido-1-(5-phospho-D-ribosyl)imidazole-4-carboxamide + 5,6,7,8-Tetrahydrofolate | cytosol | 2.1.2.3 | WP_017980297.1 | -
IMPC: IMP cyclohydrolase | H2O + IMP <=> 5-Formamido-1-(5-phospho-D-ribosyl)imidazole-4-carboxamide | cytosol | 3.5.4.10 | WP_017980297.1 | -
GARFT: Phosphoribosylglycinamide formyltransferase | 10-Formyltetrahydrofolate + N1-(5-Phospho-D-ribosyl)glycinamide <=> N2-Formyl-N1-(5-phospho-D-ribosyl)glycinamide + H+ + 5,6,7,8-Tetrahydrofolate | cytosol | 2.1.2.2 | WP_017978756.1 | -
PRFGS: Phosphoribosylformylglycinamidine synthase | ATP + N2-Formyl-N1-(5-phospho-D-ribosyl)glycinamide + L-Glutamine + H2O => ADP + 2-(Formamido)-N1-(5-phospho-D-ribosyl)acetamidine + L-Glutamate + H+ + Phosphate | cytosol | 6.3.5.3 | WP_017979286.1 | -
PRAIS: Phosphoribosylaminoimidazole synthase | ATP + 2-(Formamido)-N1-(5-phospho-D-ribosyl)acetamidine => ADP + 5-amino-1-(5-phospho-D-ribosyl)imidazole + 2 H+ + Phosphate | cytosol | 6.3.3.1 | WP_018250765.1 | -
ASPCT: Aspartate carbamoyltransferase | L-Aspartate + Carbamoyl phosphate => N-Carbamoyl-L-aspartate + H+ + Phosphate | cytosol | 2.1.3.2 | WP_017978377.1 | -
DHORTS: Dihydroorotase | (S)-Dihydroorotate + H2O <=> N-Carbamoyl-L-aspartate + H+ | cytosol | 3.5.2.3 | WP_017978376.1 or WP_017980056.1 | -
CTPS2: CTP synthase (glutamine) | ATP + L-Glutamine + H2O + UTP => ADP + CTP + L-Glutamate + 2 H+ + Phosphate | cytosol | 6.3.4.2 | WP_017979014.1 | -
DHORD2: Dihydoorotic acid dehydrogenase (quinone8) | (S)-Dihydroorotate + Ubiquinone-8 => Orotate + Ubiquinol-8 | cytosol | - | - | -
ORPT: Orotate phosphoribosyltransferase | Orotidine 5'-phosphate + Diphosphate <=> Orotate + 5-Phospho-alpha-D-ribose 1-diphosphate | cytosol | 2.4.2.10 | WP_024310309.1 | -
GLUPRT: Glutamine phosphoribosyldiphosphate amidotransferase | L-Glutamine + H2O + 5-Phospho-alpha-D-ribose 1-diphosphate => L-Glutamate + Diphosphate + 5-Phospho-beta-D-ribosylamine | cytosol | 2.4.2.14 | WP_017978910.1 | -
PRAGSr: Phosphoribosylglycinamide synthase | ATP + Glycine + 5-Phospho-beta-D-ribosylamine <=> ADP + N1-(5-Phospho-D-ribosyl)glycinamide + H+ + Phosphate | cytosol | 6.3.4.13 | WP_017980352.1 or WP_018250765.1 | -
IMPD: IMP dehydrogenase | H2O + IMP + NAD+ => H+ + NADH + Xanthosine 5'-phosphate | cytosol | 1.1.1.205 | WP_017978852.1 | -
GMPS: GMP synthase | ATP + Ammonium + Xanthosine 5'-phosphate => AMP + GMP + 2 H+ + Diphosphate | cytosol | 6.3.5.2 | WP_017979461.1 or WP_018250704.1 | -
GMPS2: GMP synthase | ATP + L-Glutamine + H2O + Xanthosine 5'-phosphate => AMP + L-Glutamate + GMP + 2 H+ + Diphosphate | cytosol | 6.3.5.2 | WP_017979461.1 or WP_018250704.1 | -
OMPDC: Orotidine-5'-phosphate decarboxylase | H+ + Orotidine 5'-phosphate => CO2 + UMP | cytosol | 4.1.1.23 | - | -
PRASCSi: Phosphoribosylaminoimidazolesuccinocarboxamide synthase | 5-amino-1-(5-phospho-D-ribosyl)imidazole-4-carboxylate + L-Aspartate + ATP => (S)-2-[5-Amino-1-(5-phospho-D-ribosyl)imidazole-4-carboxamido]succinate + ADP + H+ + Phosphate | cytosol | 6.3.2.6 | WP_017979422.1 | -

Genes: WP_020486604.1, WP_017979911.1, WP_017980297.1, WP_017978377.1, WP_017979014.1, WP_017978376.1, WP_017980056.1, WP_017978756.1, WP_017978910.1, WP_017979461.1, WP_018250704.1, WP_017978852.1, WP_024310309.1, WP_017980352.1, WP_018250765.1, WP_017979422.1, WP_017979286.1